UDP-alpha-D-glucuronate biosynthesis in Renibacterium salmoninarum ATCC 33209

Class: Nucleotide-sugar biosynthesis. Proteins placed by automatic annotation (unreviewed entries).

Sub-pathway: UDP-alpha-D-glucuronate from UDP-alpha-D-glucose
Step 1 of 1: UDP-glucose 6-dehydrogenase (EC 1.1.1.22). Genes: RSal33209_2984 (A9WU35)
  UDP-alpha-D-glucose + 2 NAD(+) + H2O = UDP-alpha-D-glucuronate + 2 NADH + 3 H(+) [RHEA:23596]
